MapMan bin: Vesicle trafficking > ER export trafficking > Coat protein II (COPII) coatomer machinery > coat protein complex > scaffolding component Sec31
Species: Populus trichocarpa
Database: MapMan bin assignment (PLAZA 5.0)
Identifier: 22.1.1.1.2
Parent bin: Vesicle trafficking > ER export trafficking > Coat protein II (COPII) coatomer machinery > coat protein complex

Genes assigned to this bin (2):
- LOC7480058 (protein transport protein SEC31 homolog B)
- LOC7467355 (protein transport protein SEC31 homolog B)
